Organism: Arabidopsis thaliana
Source: MapMan bin assignment (MapMan store resource 532)

SYP5-group component (4):
- AT1G16225 (Target SNARE coiled-coil domain protein)
- AT1G16230 (Target SNARE coiled-coil domain protein)
- SYP51 (syntaxin of plants 51)
- SYP52 (syntaxin of plants 52)

SYP6-group component (1):
- SYP61 (syntaxin of plants 61)

SYP7-group component (3):
- SYP71 (syntaxin of plants 71)
- SYP72 (syntaxin of plants 72)
- SYP73 (syntaxin of plants 73)

Bs14-group component (2):
ATBET12, BS14A

SFT12-group component (2):
AT1G29060 AT4G14600

MapMan bin: Vesicle trafficking > multi-pathway trafficking regulation > target membrane fusion > SNARE membrane fusion complexes > Qc-type SNARE components
Identifier: 22.5.3.1.4
Parent bin: Vesicle trafficking > multi-pathway trafficking regulation > target membrane fusion > SNARE membrane fusion complexes
Child terms with annotated genes: Vesicle trafficking > multi-pathway trafficking regulation > target membrane fusion > SNARE membrane fusion complexes > Qc-type SNARE components > SYP5-group component (4); Vesicle trafficking > multi-pathway trafficking regulation > target membrane fusion > SNARE membrane fusion complexes > Qc-type SNARE components > SYP6-group component (1); Vesicle trafficking > multi-pathway trafficking regulation > target membrane fusion > SNARE membrane fusion complexes > Qc-type SNARE components > SYP7-group component (3); Vesicle trafficking > multi-pathway trafficking regulation > target membrane fusion > SNARE membrane fusion complexes > Qc-type SNARE components > Bs14-group component (2); Vesicle trafficking > multi-pathway trafficking regulation > target membrane fusion > SNARE membrane fusion complexes > Qc-type SNARE components > SFT12-group component (2)
